Organism: Zemynaea arenosa. Proteins placed by automatic annotation (unreviewed entries).

Sub-pathway: L-cysteine from L-serine
Step 2 of 2: cysteine synthase (EC 2.5.1.47). Genes: cysM (E4L96_15115, A0A4Y9S6Y8), cysK (E4L96_05115, A0A4Y9SPC8)
  O-acetyl-L-serine + hydrogen sulfide = L-cysteine + acetate [RHEA:14829]

Pathway: L-cysteine biosynthesis (amino-acid biosynthesis) in Zemynaea arenosa.
